Histidine biosynthesis in Proteus mirabilis HI4320

Genome GCF_000069965.1 (Gammaproteobacteria); 11 of 11 orthologous groups present.

- PrsA, Phosphoribosylpyrophosphate synthetase (COG0462; EC 2.7.6.1): PMI_RS05245 (WP_004242665.1, 315 aa)
- HisG, ATP phosphoribosyltransferase (COG0040; EC 2.4.2.17): PMI_RS03275 (WP_004244529.1, 299 aa)
- HisI2, Phosphoribosyl-ATP pyrophosphohydrolase (COG0140; EC 3.6.1.31): PMI_RS03240 (WP_012367689.1, 205 aa)
- HisI1, Phosphoribosyl-AMP cyclohydrolase (COG0139; EC 3.5.4.19): PMI_RS03240 (WP_012367689.1, 205 aa)
- HisA, Phosphoribosylformimino-5-aminoimidazole carboxamide ribonucleotide (ProFAR) isomerase (COG0106; EC 5.3.1.16): PMI_RS03250 (WP_004244524.1, 245 aa)
- HisF, Imidazole glycerol-phosphate, synthase subunit (COG0107; EC 4.3.2.10): PMI_RS03245 (WP_004244523.1, 257 aa)
- HisH, Imidazole glycerol-phosphate synthase, glutamine amidotransferase subunit (COG0118; EC 4.3.2.10): PMI_RS03255 (WP_004244525.1, 196 aa)
- HisB2, Imidazole glycerol-phosphate dehydratase (COG0131; EC 4.2.1.19): PMI_RS03260 (WP_012367690.1, 355 aa)
- HisB1/GmhB, Histidinol phosphatase, HAD superfamily (COG0241; EC 3.1.3.15): PMI_RS03260 (WP_012367690.1, 355 aa), PMI_RS11150 (WP_004245445.1, 188 aa)
- HIS2, Histidinol phosphatase, PHP family (COG1387; EC 3.1.3.15): PMI_RS04870 (WP_012367826.1, 245 aa)
- HisD, Histidinol dehydrogenase (COG0141; EC 1.1.1.23): PMI_RS03270 (WP_012367692.1, 438 aa)
